Organism: Oropetium thomaeum
Source: MapMan bin assignment (PLAZA 5.0)

P4-type ATPase component (10):
Ot_Chr1_g20946, Ot_Chr2_g17607, Ot_Chr2_g23443, Ot_Chr3_g18024, Ot_Chr4_g01200, Ot_Chr4_g01246, Ot_Chr5_g15199, Ot_Chr6_gn37329, Ot_Chr7_g16687, Ot_Chr9_gn39274

Regulatory component (6):
Ot_Chr4_g07786, Ot_Chr2_g15660, Ot_Chr1_gn31347, Ot_Chr5_g03639, Ot_Chr2_g06391, Ot_Chr4_gn35348

MapMan bin: Lipid metabolism > lipid trafficking > endoplasmic reticulum-plastid lipid transfer > phospholipid transverse translocation > ALA-ALIS flippase complex
Identifier: 5.8.2.1.1
Parent bin: Lipid metabolism > lipid trafficking > endoplasmic reticulum-plastid lipid transfer > phospholipid transverse translocation
Child terms with annotated genes: Lipid metabolism > lipid trafficking > endoplasmic reticulum-plastid lipid transfer > phospholipid transverse translocation > ALA-ALIS flippase complex > P4-type ATPase component ALA (10); Lipid metabolism > lipid trafficking > endoplasmic reticulum-plastid lipid transfer > phospholipid transverse translocation > ALA-ALIS flippase complex > regulatory component ALIS (6)
